galactolipid biosynthesis I

Organism: Zea mays B73
Source: MaizeGDB_E2P2_B73 E2P2 pathway table (computationally predicted pathway/genome database)

Identifier: PWY-401
Synonyms: galactosylglyceride biosynthesis I; glycosylglyceride biosynthesis
Pathway class: Glycolipid Biosynthesis
Evidence in the reference record: computational

Summary (from the reference record of this pathway):
General Info Phosphoglycerides (phospholipids) are major membrane lipids found in nature which have phosphate as their hydrophilic heads. In contrast, the plant plastid (including chloroplast) membrane only has phosphoglycerides as a minor constituent. Instead, glycosylglycerides (glycolipids) are the main membrane lipids, which have sugars as their hydrophilic heads. There are three important glycosylglycerides: monogalactosyldiacylglycerol (MGDG), digalactosyldiacylglycerol (DGDG), and sulfoquinovosyldiacylglycerol (SQDG, see sulfolipid biosynthesis). Both MGDG and DGDG have galactose as the sugar group and are also known as galactolipids. SQDG has sulfoquinovose as the sugar group and is thus known as sulfolipid. All these glycosylglycerides are synthesized within the chloroplast using diacylglycerol (DAG) as the substrate. In plants, DAG and DAG-derived glycosylglycerides are classified as either prokaryotic or eukaryotic. The prokaryotic pathway uses fatty acids synthesized de novo in plastids. Because of the substrate specificity of plastid acyltransferases, the DAG pool made from the prokaryotic pathway has 16-carbon fatty acids at the sn-2 position of glycerol backbone, and 18-carbon at the sn-1 position. The C18/C16 structure is similar to that of cyanobacteria glycerolipids and is called prokaryotic. In the eukaryotic pathway, fatty acids synthesized in plastids are exported to cytosol, and are used in endoplasmic reticulum for the synthesis of DAG. Because of the substrate specificity of ER isozyme acyltransferases, the DAG pool is highly enriched with 18-carbon fatty acids at sn-1 and sn-2 positions. The C18/C18 structure is only found in eukaryotic lipids, and is thus called eukaryotic. About this pathway In Arabidopsis, MGD1 and DGD1 are responsible for the bulk of MGDG and DGDG biosynthesis, respectively. MGD2, MGD3 and DGD2 are of conditional importance in glycolipid biosynthesis when the plants are under phosphate deprivation. In addition to MGDG and DGDG, under certain circumstances, plants can synthesize higher galactosylated forms of galactoglycerolipids by a galactolipid:galactolipid galactosyltransferase (GGGT). The GGGT activity is not detectable in plants under normal growth conditions. Since GGGT activity also generates a DAG molecule, by providing DAG, it is postulated to be involved in remodeling of MGDG or triacylglycerol biosynthesis in extreme conditions.

Reaction steps:
1. UDP-α-D-galactose + a 1,2-diacyl-sn-glycerol => a 1,2-diacyl-3-O-(β-D-galactopyranosyl)-sn-glycerol + UDP + H+ (EC 2.4.1.46; 2.4.1.46-RXN)
   enzyme: monogalactosyldiacylglycerol synthase, encoded by Zm00001eb034810, Zm00001eb258130, Zm00001eb313310
2. 2 1,2-diacyl-3-O-(β-D-galactopyranosyl)-sn-glycerol => a 1,2-diacyl-sn-glycerol + a 1,2-diacyl-3-O-[β-D-galactosyl-(1→6)-β-D-galactosyl]-sn-glycerol (EC 2.4.1.184; RXN-1226)
   no enzyme is linked to this step in the database
3. a 1,2-diacyl-3-O-(β-D-galactopyranosyl)-sn-glycerol + a 1,2-diacyl-3-O-[β-D-galactosyl-(1→6)-β-D-galactosyl]-sn-glycerol => a trigalactosyldiacylglycerol + a 1,2-diacyl-sn-glycerol (EC 2.4.1.184; RXN-9721)
   no enzyme is linked to this step in the database
4. a 1,2-diacyl-3-O-(β-D-galactopyranosyl)-sn-glycerol + a trigalactosyldiacylglycerol => a tetragalactosyldiacylglycerol + a 1,2-diacyl-sn-glycerol (EC 2.4.1.184; RXN-16635)
   no enzyme is linked to this step in the database
5. UDP-α-D-galactose + a 1,2-diacyl-3-O-(β-D-galactopyranosyl)-sn-glycerol => an α,β-digalactosyldiacylglycerol + UDP + H+ (EC 2.4.1.241; RXN-1225)
   enzyme: digalactosyldiacylglycerol synthase, encoded by Zm00001eb008640, Zm00001eb012010, Zm00001eb083520, Zm00001eb100730, Zm00001eb156950, Zm00001eb202120, Zm00001eb202380, Zm00001eb243060
   follows step 1

Genes (11): Zm00001eb034810, Zm00001eb258130, Zm00001eb313310, Zm00001eb008640, Zm00001eb012010, Zm00001eb083520, Zm00001eb100730, Zm00001eb156950, Zm00001eb202120, Zm00001eb202380, Zm00001eb243060
